Bacterial invasion of epithelial cells - Akanthomyces muscarius
KEGG pathway amus05100
Organism: Akanthomyces muscarius (Eukaryotes > Fungi > Ascomycetes > Sordariomycetes)
Genes are placed on KEGG's reference pathway by orthology. The organism may not use every step.
Class: Human Diseases > Infectious disease: bacterial

Many pathogenic bacteria can invade phagocytic and non-phagocytic cells and colonize them intracellularly, then become disseminated to other cells. Invasive bacteria induce their own uptake by non-phagocytic host cells (e.g. epithelial cells) using two mechanisms referred to as zipper model and trigger model. Listeria, Staphylococcus, Streptococcus, and Yersinia are examples of bacteria that enter using the zipper model. These bacteria express proteins on their surfaces that interact with cellular receptors, initiating signalling cascades that result in close apposition of the cellular membrane around the entering bacteria. Shigella and Salmonella are the examples of bacteria entering cells using the trigger model. These bacteria use type III secretion systems to inject protein effectors that interact with the actin cytoskeleton.

## Interactions and regulation (reference wiring, genes placed by orthology)
* Key: -> activation, -| inhibition, => induced expression, =| repressed expression, --- binding, -+- dissociation, ..> indirect effect, -/- lost interaction, ... state change.
* LMH87_011702 [CDC42] -> LMH87_001815 [WASL]
* LMH87_001815 [WASL] -> LMH87_000061 [ACTR2] group (LMH87_000061 [ACTR2], LMH87_008623 [ACTR3], LMH87_010112 [ARPC5], LMH87_001892 [ARPC4], LMH87_009408 [ARPC3], LMH87_005262 [ARPC1A_B], LMH87_003735 [ARPC2])

## Genes
* LMH87_011702: hypothetical protein [K04393]
* LMH87_002030: hypothetical protein [K04392]
* LMH87_001815: hypothetical protein [K23612]
* LMH87_000061: hypothetical protein [K17260]
* LMH87_008623: uncharacterized protein [K18584]
* LMH87_005262: hypothetical protein [K05757]
* LMH87_003735: hypothetical protein [K05758]
* LMH87_009408: hypothetical protein [K05756]
* LMH87_001892: hypothetical protein [K05755]
* LMH87_010112: hypothetical protein [K05754]
* LMH87_000453: hypothetical protein [K16938]
* LMH87_012203: hypothetical protein [K04646]
* LMH87_012311: hypothetical protein [K13728]
* LMH87_003512: hypothetical protein [K04513]
